Organism: Dioscorea dumetorum
Source: MapMan bin assignment (PLAZA 5.0)

Genes assigned to this bin (1):
- DDU556G0863

MapMan bin: Protein modification > acetylation > N-terminal acetylase (NatE)
Identifier: 18.2.5
Parent bin: Protein modification > acetylation
